Path2Models BMID000000141058: Biosynthesis of unsaturated fatty acids
Organism: Burkholderia glumae (strain BGR1)
10 reactions and 19 genes.
The model assigns no subsystems; reactions are grouped by the KEGG pathway of their KEGG reaction, so a group may be only a fragment of its pathway. Arrows are two-way because the pipeline did not curate directions.

1. R07764, EC 4.2.1.134
   H2O + (2E)-Octadecenoyl-[acp] <-> 3-Hydroxyoctadecanoyl-[acp]  (intracellular)
   Genes: bglu_1g12840

2. R07763, EC 1.1.1.100
   H(+) + 3-Oxostearoyl-[acp] + NADPH <-> 3-Hydroxyoctadecanoyl-[acp] + NADP(+)  (intracellular)
   Genes: bglu_1g09530 or bglu_1g14800 or bglu_1g17980 or bglu_1g26330 or bglu_1g27890 or bglu_2g00890 or bglu_2g07900 or bglu_2g19380

3. R07759, EC 1.1.1.-, 1.1.1.211, 1.1.1.330
   H(+) + 3-oxooctadecanoyl-CoA(4-) + NADPH <-> 3-hydroxyoctadecanoyl-CoA(4-) + NADP(+)  (intracellular)
   Genes: bglu_1g09530 or bglu_1g14800 or bglu_1g17980 or bglu_1g26330 or bglu_1g27890 or bglu_2g00890 or bglu_2g07900 or bglu_2g19380

4. R07760, EC 4.2.1.-, 4.2.1.134, 4.2.1.17, 4.2.1.74
   H2O + trans-2-octadecenoyl-CoA(4-) <-> 3-hydroxyoctadecanoyl-CoA(4-)  (intracellular)

5. R07762, EC 2.3.1.179, 2.3.1.199, 2.3.1.41
   CO(2) + 3-Oxostearoyl-[acp] + holo-[acyl-carrier protein] <-> carboxyacetyl-[acyl-carrier protein] + palmitoyl-[acyl-carrier protein]  (intracellular)
   Genes: bglu_1g09550 or bglu_1g22950 or bglu_2g07930

6. Palmitoyl-CoA hydrolase, EC 3.1.2.2, 3.1.2.22
   H2O + palmitoyl-CoA <-> H(+) + palmitate + CoA  (intracellular)
   Genes: bglu_1g30660 or bglu_1g13570 or bglu_1g04510 or bglu_1g19680

7. Stearoyl-CoA hydrolase, EC 3.1.2.2, 3.1.2.20
   H2O + stearoyl-CoA(4-) <-> H(+) + CoA + stearate  (intracellular)
   Genes: bglu_1g13570

8. Acyl-[acyl-carrier-protein],hydrogen-donor:oxygen oxidoreductase, EC 1.14.19.2
   Oleoyl-[acyl-carrier protein] + 2 H2O + an oxidized electron acceptor <-> Octadecanoyl-[acyl-carrier protein] + AH2 + dioxygen  (intracellular)
   Genes: bglu_1g28730

9. steroyl-CoA,hydrogen-donor:oxygen oxidoreductase, EC 1.14.19.1
   2 H(+) + 2 ferrocytochrome b5 + stearoyl-CoA(4-) + dioxygen <-> 2 ferricytochrome b5 + 2 H2O + oleoyl-CoA(4-)  (intracellular)
   Genes: bglu_1g28730 or MetaCyc_GJI5_2922_MONOMER or MetaCyc_GJI5_3069_MONOMER

10. Oleoyl-CoA hydrolase, EC 3.1.2.-, 3.1.2.2, 3.1.2.20
   H2O + oleoyl-CoA(4-) <-> H(+) + CoA + oleate  (intracellular)
   Genes: bglu_1g13570

Genes: bglu_1g12840, bglu_1g09550, bglu_1g22950, bglu_2g07930, bglu_1g09530, bglu_1g14800, bglu_1g17980, bglu_1g26330, bglu_1g27890, bglu_2g00890, bglu_2g07900, bglu_2g19380, bglu_1g30660, bglu_1g13570, bglu_1g04510, bglu_1g19680, bglu_1g28730, MetaCyc_GJI5_2922_MONOMER, MetaCyc_GJI5_3069_MONOMER